Organism: Heterotrigona itama. Proteins placed by automatic annotation (unreviewed entries).

Sub-pathway: D-glucuronate from myo-inositol
Step 1 of 1: inositol oxygenase (EC 1.13.99.1). Genes: MHI_LOCUS469447 (A0A6V7H4A5)
  myo-inositol + O2 = D-glucuronate + H2O + H(+) [RHEA:23696]

Pathway: myo-inositol degradation into D-glucuronate (polyol metabolism) in Heterotrigona itama.
